# Amino acid metabolism > degradation > lysine > D-2-hydroxyglutarate synthase

Organism: Vaccinium macrocarpon
Source: MapMan bin assignment (PLAZA 5.0)

Genes assigned to this bin (1):
- vmacro01228

Identifier: 4.2.4.3
Parent bin: Amino acid metabolism > degradation > lysine
